Organism: Apophysomyces ossiformis. Proteins placed by automatic annotation (unreviewed entries).

Sub-pathway: acetoacetate and fumarate from L-phenylalanine
Step 2 of 6: tyrosine transaminase (EC 2.6.1.5); aromatic-amino-acid transaminase (EC 2.6.1.57). Genes: EC973_005969 (A0A8H7ESM5)
  L-tyrosine + 2-oxoglutarate = 3-(4-hydroxyphenyl)pyruvate + L-glutamate [RHEA:15093]
Step 6 of 6: fumarylacetoacetase (EC 3.7.1.2). Genes: EC973_006395 (A0A8H7BXW8)
  4-fumarylacetoacetate + H2O = acetoacetate + fumarate + H(+) [RHEA:10244]

Not placed at a step:
Other members. Genes: EC973_002055 (A0A8H7BIX7), EC973_005146 (A0A8H7BKH8), EC973_003586 (A0A8H7BSZ1)

Pathway: L-phenylalanine degradation (amino-acid degradation) in Apophysomyces ossiformis.
